# LOC103340933 targets

Organism: Prunus mume
Source: PlantRegMap
Method: promoter motif matches that lie in conserved elements or pass the FunTFBS conservation filter

Targets with a functional binding site (FunTFBS) (5):
LOC107882020, LOC103341582, LOC103318829, TRNAS-CGA, LOC103337241

Targets with a motif in a conserved element (88):
LOC103318564, LOC103318688, LOC103319045, LOC103319300, LOC103319359, LOC103319377, LOC103320380, LOC103320475, LOC103320549, LOC103320570, LOC103320599, LOC103321762, LOC103321829, LOC103322635, LOC103322912, LOC103322966, LOC103323174, LOC103323728, LOC103323813, LOC103324836, LOC103324929, LOC103324951, LOC103325225, LOC103325329, LOC103325357,
LOC103325572, LOC103326786, LOC103326905, LOC103326950, LOC103327393, LOC103327586, LOC103327941, LOC103329233, LOC103329305, LOC103329306, LOC103329948, LOC103330523, LOC103330635, LOC103330978, LOC103330986, LOC103331719, LOC103332210, LOC103332525, LOC103332677, LOC103332769, LOC103333214, LOC103333372, LOC103333421, LOC103333850, LOC103333851,
LOC103334048, LOC103334131, LOC103334192, LOC103334193, LOC103334602, LOC103334646, LOC103334846, LOC103334927, LOC103335737, LOC103335741, LOC103335924, LOC103336084, LOC103336322, LOC103336492, LOC103336511, LOC103336530, LOC103337430, LOC103337537, LOC103337770, LOC103338768, LOC103338852, LOC103339249, LOC103339762, LOC103339779, LOC103340073,
LOC103340152, LOC103340519, LOC103340704, LOC103340730, LOC103340916, LOC103341277, LOC103341527, LOC103342726, LOC103343366, LOC103343980, LOC103344606, LOC107881239, LOC107881540
